Nonribosomal peptide structures - Polaromonas sp. JS666
KEGG pathway pol01054
Organism: Polaromonas sp. JS666 (Prokaryotes > Bacteria > Betaproteobacteria > Polaromonas)
Derived from the reference map by orthology, which does not show that the pathway is active here.
Class: Metabolism > Metabolism of terpenoids and polyketides

## Genes
  Bpro_4755: Aspartate racemase [K01779; EC 5.1.1.13]
  Bpro_2001: Aspartate racemase [K01779; EC 5.1.1.13]
  Bpro_4384: aspartate racemase [K01779; EC 5.1.1.13]
